Lysine biosynthesis - Mycobacterium marinum M
KEGG pathway mmi00300
Organism: Mycobacterium marinum M (Prokaryotes > Bacteria > Actinomycetota > Mycobacterium)
Derived from the reference map by orthology, which does not show that the pathway is active here.
Class: Metabolism > Amino acid metabolism

## Lysine biosynthesis, succinyl-DAP pathway, aspartate => lysine (module M00016, complete in this genome)
(1) L-Aspartate => 4-Phospho-L-aspartate. ATP + L-Aspartate <=> ADP + 4-Phospho-L-aspartate (R00480, EC 2.7.2.4). Catalysed by aspartate kinase: ask (MMAR_5222).
(2) 4-Phospho-L-aspartate => L-Aspartate 4-semialdehyde. L-Aspartate 4-semialdehyde + Orthophosphate + NADP+ <=> 4-Phospho-L-aspartate + NADPH + H+ (R02291, EC 1.2.1.11). Catalysed by aspartate-semialdehyde dehydrogenase: asd (MMAR_5221).
(3) L-Aspartate 4-semialdehyde => (2S,4S)-4-Hydroxy-2,3,4,5-tetrahydrodipicolinate. L-Aspartate 4-semialdehyde + Pyruvate <=> (2S,4S)-4-Hydroxy-2,3,4,5-tetrahydrodipicolinate + H2O (R10147, EC 4.3.3.7). Catalysed by 4-hydroxy-tetrahydrodipicolinate synthase: dapA (MMAR_1962), dapA_1 (MMAR_2154).
(4) (2S,4S)-4-Hydroxy-2,3,4,5-tetrahydrodipicolinate => 2,3,4,5-Tetrahydrodipicolinate. 2,3,4,5-Tetrahydrodipicolinate + NAD+ + H2O <=> (2S,4S)-4-Hydroxy-2,3,4,5-tetrahydrodipicolinate + NADH + H+ (R04198, EC 1.17.1.8). Catalysed by 4-hydroxy-tetrahydrodipicolinate reductase: MMAR_1936, dapB (MMAR_1938). Alternatively: 2,3,4,5-Tetrahydrodipicolinate + NADP+ + H2O <=> (2S,4S)-4-Hydroxy-2,3,4,5-tetrahydrodipicolinate + NADPH + H+ (R04199, EC 1.17.1.8). Catalysed by 4-hydroxy-tetrahydrodipicolinate reductase: MMAR_1936, dapB.
(5) 2,3,4,5-Tetrahydrodipicolinate => N-Succinyl-2-L-amino-6-oxoheptanedioate. Succinyl-CoA + 2,3,4,5-Tetrahydrodipicolinate + H2O <=> CoA + N-Succinyl-2-L-amino-6-oxoheptanedioate (R04365, EC 2.3.1.117). Catalysed by 2,3,4,5-tetrahydropyridine-2,6-dicarboxylate N-succinyltransferase: MMAR_4236.
(6) N-Succinyl-2-L-amino-6-oxoheptanedioate <=> N-Succinyl-LL-2,6-diaminoheptanedioate. N-Succinyl-LL-2,6-diaminoheptanedioate + 2-Oxoglutarate <=> N-Succinyl-2-L-amino-6-oxoheptanedioate + L-Glutamate (R04475, EC 2.6.1.17). Catalysed by acetylornithine/N-succinyldiaminopimelate aminotransferase: argD (MMAR_2465); N-succinyldiaminopimelate aminotransferase: MMAR_4678.
(7) N-Succinyl-LL-2,6-diaminoheptanedioate => LL-2,6-Diaminoheptanedioate. N-Succinyl-LL-2,6-diaminoheptanedioate + H2O <=> Succinate + LL-2,6-Diaminoheptanedioate (R02734, EC 3.5.1.18). Catalysed by succinyl-diaminopimelate desuccinylase: dapE (MMAR_4235).
(8) LL-2,6-Diaminoheptanedioate <=> meso-2,6-Diaminoheptanedioate (R02735, EC 5.1.1.7). Catalysed by diaminopimelate epimerase: dapF (MMAR_1987).
(9) meso-2,6-Diaminoheptanedioate => L-Lysine. meso-2,6-Diaminoheptanedioate <=> L-Lysine + CO2 (R00451, EC 4.1.1.20). Catalysed by diaminopimelate decarboxylase: lysA (MMAR_4104).

## Further reactions
- meso-2,6-Diaminoheptanedioate => UDP-N-acetylmuramoyl-L-alanyl-gamma-D-glutamyl-meso-2,6-diaminopimelate. ATP + UDP-N-acetylmuramoyl-L-alanyl-D-glutamate + meso-2,6-Diaminoheptanedioate <=> ADP + Orthophosphate + UDP-N-acetylmuramoyl-L-alanyl-gamma-D-glutamyl-meso-2,6-diaminopimelate (R02788, EC 6.3.2.13). Catalysed by UDP-N-acetylmuramoyl-L-alanyl-D-glutamate--2,6-diaminopimelate ligase: murE (MMAR_3198).
- UDP-N-acetylmuramoyl-L-alanyl-gamma-D-glutamyl-meso-2,6-diaminopimelate => UDP-N-acetylmuramoyl-L-alanyl-D-glutamyl-6-carboxy-L-lysyl-D-alanyl-D-alanine. ATP + UDP-N-acetylmuramoyl-L-alanyl-gamma-D-glutamyl-meso-2,6-diaminopimelate + D-Alanyl-D-alanine <=> ADP + Orthophosphate + UDP-N-acetylmuramoyl-L-alanyl-D-glutamyl-6-carboxy-L-lysyl-D-alanyl-D-alanine (R04617, EC 6.3.2.10). Catalysed by UDP-N-acetylmuramoyl-tripeptide--D-alanyl-D-alanine ligase: murF (MMAR_3197).
- L-Homoserine <=> L-Aspartate 4-semialdehyde. L-Homoserine + NAD+ <=> L-Aspartate 4-semialdehyde + NADH + H+ (R01773, EC 1.1.1.3). Catalysed by homoserine dehydrogenase: thrA (MMAR_4103).
- L-Homoserine <=> L-Aspartate 4-semialdehyde. L-Homoserine + NADP+ <=> L-Aspartate 4-semialdehyde + NADPH + H+ (R01775, EC 1.1.1.3). Catalysed by homoserine dehydrogenase: thrA.

## Modules complete in this genome
- Lysine biosynthesis, succinyl-DAP pathway, aspartate => lysine (M00016)
